Organism: Bifidobacterium aemilianum. Proteins placed by automatic annotation (unreviewed entries).

Sub-pathway: phenylpyruvate from prephenate
Step 1 of 1: prephenate dehydratase (EC 4.2.1.51). Genes: CRD60_03570 (A0A366K966)
  prephenate + H(+) = 3-phenylpyruvate + CO2 + H2O [RHEA:21648]

Pathway: L-phenylalanine biosynthesis (amino-acid biosynthesis) in Bifidobacterium aemilianum.
